Organism: Selaginella moellendorffii
Source: MapMan bin assignment (PLAZA 5.0)

Genes assigned to this bin (1):
- SMO119G0066

MapMan bin: Coenzyme metabolism > phylloquinone biosynthesis > 2-succinylbenzoate:CoA ligase (MenE)
Identifier: 7.14.4
Parent bin: Coenzyme metabolism > phylloquinone biosynthesis
